Cell cycle organisation > mitosis and meiosis > meiotic recombination > meiotic double strand break initiation > meiotic topoisomerase-VI complex > component a/SPO11
Oryza brachyantha, MapMan bin assignment (PLAZA 5.0)

Identifier: 13.3.5.2.1.1
Parent bin: Cell cycle organisation > mitosis and meiosis > meiotic recombination > meiotic double strand break initiation > meiotic topoisomerase-VI complex

Genes assigned to this bin (1):
- LOC102716519 (meiotic recombination protein SPO11-2)
